Protoporphyrin-IX biosynthesis in Pisolithus tinctorius Marx 270

Class: Porphyrin-containing compound metabolism. Proteins placed by automatic annotation (unreviewed entries).

Sub-pathway: 5-aminolevulinate from glycine
Step 1 of 1: 5-aminolevulinate synthase (EC 2.3.1.37). Genes: M404DRAFT_994011 (A0A0C3PGG9)
  succinyl-CoA + glycine + H(+) = 5-aminolevulinate + CO2 + CoA [RHEA:12921]

Sub-pathway: coproporphyrinogen-III from 5-aminolevulinate
Step 1 of 4: porphobilinogen synthase (EC 4.2.1.24). Genes: M404DRAFT_995832 (A0A0C3JL61)
  2 5-aminolevulinate = porphobilinogen + 2 H2O + H(+) [RHEA:24064]
Step 2 of 4: hydroxymethylbilane synthase (EC 2.5.1.61). Genes: M404DRAFT_32309 (A0A0C3IKI1)
  4 porphobilinogen + H2O = hydroxymethylbilane + 4 NH4(+) [RHEA:13185]
Step 4 of 4: uroporphyrinogen decarboxylase (EC 4.1.1.37). Genes: M404DRAFT_17062 (A0A0C3JDH5)
  uroporphyrinogen III + 4 H(+) = coproporphyrinogen III + 4 CO2 [RHEA:19865]

Sub-pathway: protoporphyrin-IX from protoporphyrinogen-IX
Step 1 of 1: protoporphyrinogen oxidase (EC 1.3.3.4). Genes: M404DRAFT_120897 (A0A0C3KXS3)
  protoporphyrinogen IX + 3 O2 = protoporphyrin IX + 3 H2O2 [RHEA:25576]

Not placed at a step:
Other members. Genes: M404DRAFT_1005877 (A0A0C3IL48), M404DRAFT_16631 (A0A0C3NB18), M404DRAFT_144388 (A0A0C3NTD2)
